Citric Acid Cycle in Pseudoxanthomonas spadix BD a59
Subsystem of EMBL GEMs Pseudoxanthomonas spadix BD a59, a genome-scale metabolic model of Pseudoxanthomonas spadix BD a59. It holds 10 reactions and 14 genes.
The model file names no subsystems; reactions are grouped by the subsystem or pathway that their identifiers have in BiGG, VMH, KEGG or MetaCyc, so a group may be only a fragment of its pathway.

1. Oxoglutarate dehydrogenase (dihydrolipoamide S-succinyltransferase) (AKGDb), EC 2.3.1.61
   CoA + S Succinyldihydrolipoamide -> Succinyl-CoA + Dihydrolipoamide  (cytosol)
   Genes: WP_014160417.1

2. Succinyl-CoA synthetase (ADP-forming) (SUCOAS), EC 6.2.1.5
   ATP + CoA + Succinate <-> ADP + Phosphate + Succinyl-CoA  (cytosol)
   Genes: WP_014159882.1 and WP_014159883.1

3. Fumarase (FUM), EC 4.2.1.2
   Fumarate + H2O <-> L-Malate  (cytosol)
   Genes: WP_014160423.1 or WP_043291156.1

4. Malate dehydrogenase (MDH), EC 1.1.1.37
   L-Malate + NAD+ <-> H+ + NADH + Oxaloacetate  (cytosol)
   Genes: WP_014161350.1

5. Citrate synthase (CS), EC 2.3.3.3
   Acetyl-CoA + H2O + Oxaloacetate -> Citrate + CoA + H+  (cytosol)
   Genes: WP_014161347.1 or WP_014161501.1

6. Aconitase (ACONT), EC 4.2.1.3
   Citrate <-> Isocitrate  (cytosol)
   Genes: WP_014160717.1 or WP_014160720.1

7. Aconitase (half-reaction B, Isocitrate hydro-lyase) (ACONTb), EC 4.2.1.3
   Cis-Aconitate + H2O <-> Isocitrate  (cytosol)
   Genes: WP_014160717.1 or WP_014160720.1

8. Isocitrate dehydrogenase (NADP) (ICDHyr), EC 1.1.1.42
   Isocitrate + NADP+ <-> 2-Oxoglutarate + CO2 + NADPH  (cytosol)
   Genes: WP_014159164.1

9. 2-Oxogluterate dehydrogenase (AKGDH), EC 2.3.1.61
   2-Oxoglutarate + CoA + NAD+ -> CO2 + NADH + Succinyl-CoA  (cytosol)
   Genes: (WP_014160416.1 and WP_014160417.1 and WP_014160418.1) or (WP_014160417.1 and WP_014160418.1 and WP_014161768.1)

10. Aconitase (half-reaction A, Citrate hydro-lyase) (ACONTa), EC 4.2.1.3
   Citrate <-> Cis-Aconitate + H2O  (cytosol)
   Genes: WP_014160717.1 or WP_014160720.1